L-proline degradation into L-glutamate in Nitratidesulfovibrio vulgaris str. Hildenborough

Class: Amino-acid degradation. Proteins placed by automatic annotation (unreviewed entries).

Sub-pathway: L-glutamate from L-proline
Step 2 of 2: L-glutamate gamma-semialdehyde dehydrogenase (EC 1.2.1.88). Genes: putA (DVU_3319, Q725V6)
  L-glutamate 5-semialdehyde + NAD(+) + H2O = L-glutamate + NADH + 2 H(+) [RHEA:30235]
